EMBL GEMs Polaribacter reichenbachii 6Alg 8T: Alanine and Aspartate Metabolism
Organism: Polaribacter reichenbachii 6Alg 8T
5 reactions and 6 genes.
The model file names no subsystems; reactions are grouped by the subsystem or pathway that their identifiers have in BiGG, VMH, KEGG or MetaCyc, so a group may be only a fragment of its pathway.

reaction | equation | compartment | EC | gene rule | PMID
ALAR: Alanine racemase | L-Alanine <-> D-Alanine | cytosol | 5.1.1.1 | WP_068356613.1 | -
ALATA_L: L-alanine transaminase | 2-Oxoglutarate + L-Alanine <-> L-Glutamate + Pyruvate | cytosol | 2.6.1.2 | WP_068364767.1 | -
ASPTA: Aspartate transaminase | 2-Oxoglutarate + L-Aspartate <-> L-Glutamate + Oxaloacetate | cytosol | 2.6.1.1 | WP_068355791.1 or WP_068363963.1 or WP_068364767.1 | -
ASNN: L-asparaginase | L-Asparagine + H2O -> L-Aspartate + Ammonium | cytosol | 3.5.1.38 | WP_068361177.1 or WP_068362724.1 | -
ASNNpp: L-asparaginase | L-Asparagine + H2O -> L-Aspartate + Ammonium | periplasm | 3.5.1.38 | WP_068362724.1 | -